Oxidative phosphorylation - Macaca mulatta (rhesus monkey)
KEGG pathway mcc00190
Organism: Macaca mulatta (rhesus monkey) (Eukaryotes > Animals > Mammals > Primates)
Derived from the reference map by orthology, which does not show that the pathway is active here.
Class: Metabolism > Energy metabolism

[Reactions]
  Succinate + Quinone => Fumarate + Hydroquinone. Quinone + Succinate <=> Hydroquinone + Fumarate (R02164, EC 1.3.5.1). Catalysed by succinate dehydrogenase (ubiquinone) flavoprotein subunit: SDHA (708018), 723069; succinate dehydrogenase (ubiquinone) iron-sulfur subunit: SDHB (699810); succinate dehydrogenase (ubiquinone) cytochrome b560 subunit: 701966, 702309, 704336, SDHC (719978); succinate dehydrogenase (ubiquinone) membrane anchor subunit: SDHD (106992278), SDHD (711326).
  Ubiquinone + NADH + H+ => Ubiquinol + NAD+. Ubiquinone + NADH + H+ + 4 H+ <=> Ubiquinol + NAD+ + 4 H+ (R11945, EC 7.1.1.2). Catalysed by NADH-ubiquinone oxidoreductase chain 1: ND1 (2846627); NADH-ubiquinone oxidoreductase chain 2: ND2 (2846626); NADH-ubiquinone oxidoreductase chain 3: ND3 (2846622); NADH-ubiquinone oxidoreductase chain 4: ND4 (2846630); NADH-ubiquinone oxidoreductase chain 4L: ND4L (2846621); NADH-ubiquinone oxidoreductase chain 5: ND5 (2846631); NADH-ubiquinone oxidoreductase chain 6: ND6 (2846632); NADH dehydrogenase (ubiquinone) Fe-S protein 1: NDUFS1 (706912); NADH dehydrogenase (ubiquinone) Fe-S protein 2: NDUFS2 (719935), 721639; NADH dehydrogenase (ubiquinone) Fe-S protein 3: NDUFS3 (713040); NADH dehydrogenase (ubiquinone) Fe-S protein 7: NDUFS7 (721259); NADH dehydrogenase (ubiquinone) Fe-S protein 8: NDUFS8 (710845); NADH dehydrogenase (ubiquinone) flavoprotein 1: NDUFV1 (711412); NADH dehydrogenase (ubiquinone) flavoprotein 2: NDUFV2 (706067).
  Ubiquinone + Succinate <=> Ubiquinol + Fumarate (R13223, EC 1.3.5.1). Catalysed by succinate dehydrogenase (ubiquinone) flavoprotein subunit: SDHA, 723069; succinate dehydrogenase (ubiquinone) iron-sulfur subunit: SDHB.

[Other genes on the map]
  100423866: cytochrome c oxidase subunit 7c [K02272]
  100424587: cytochrome c oxidase subunit 6c [K02268]
  CYCS (100425223): cytochrome c [K08738]
  COX6B2 (100425382): cytochrome c oxidase subunit 6B2 [K02267]
  ATP6V0C (100425716): V-type proton ATPase 16 kDa proteolipid subunit [K02155]
  NDUFC2 (100426173): NADH dehydrogenase [ubiquinone] 1 subunit C2 [K03968]
  ATP4A (100426215): potassium-transporting ATPase alpha chain 1 isoform X1 [K01542; EC 7.2.2.19]
  COX6C (100428417): cytochrome c oxidase subunit 6C [K02268]
  COX7B2 (100428437): cytochrome c oxidase subunit 7B2, mitochondrial [K02271]
  COX7C (100429280): cytochrome c oxidase subunit 7C, mitochondrial [K02272]
  NDUFA5 (100430178): NADH dehydrogenase [ubiquinone] 1 alpha subcomplex subunit 5 [K03949]
  106992283: cytochrome c oxidase subunit 7a [K02270]
  106993150: cytochrome c oxidase subunit 8 [K02273]
  NDUFA3 (106994854): NADH dehydrogenase [ubiquinone] 1 alpha subcomplex subunit 3 isoform X1 [K03947]
  106994954: cytochrome c oxidase subunit 6c [K02268]
  ATP6AP1 (106995374): V-type proton ATPase subunit S1 [K03662]
  106995399: cytochrome c [K08738]
  COX8C (106996000): cytochrome c oxidase subunit 8 [K02273]
  ATP5MF (106997570): ATP synthase subunit f, mitochondrial [K02130]
  COX7C (106998836): cytochrome c oxidase subunit 7c [K02272]
  107000976: NADH dehydrogenase (ubiquinone) 1 beta subcomplex subunit 11 [K11351]
  NDUFS5 (114669847): NADH dehydrogenase (ubiquinone) Fe-S protein 5 [K03938]
  114669899: NADH dehydrogenase (ubiquinone) 1 alpha subcomplex subunit 4 [K03948]
  114671073: cytochrome c oxidase subunit 7c [K02272]
  114671531: NADH dehydrogenase (ubiquinone) 1 alpha subcomplex subunit 4 [K03948]
  114673956: cytochrome c oxidase subunit 7c [K02272]
  114674848: cytochrome c oxidase subunit 7a [K02270]
  114675522: NADH dehydrogenase (ubiquinone) 1 beta subcomplex subunit 3 [K03959]
  114677410: cytochrome c oxidase subunit 7c [K02272]
  114677611: V-type H+-transporting ATPase 16kDa proteolipid subunit [K02155]
  114678228: cytochrome c oxidase subunit 7c [K02272]
  114678786: cytochrome c oxidase subunit 7c [K02272]
  114679364: cytochrome c oxidase subunit 7c [K02272]
  114679428: cytochrome c oxidase subunit 7c [K02272]
  114680400: cytochrome c oxidase subunit 7c [K02272]
  ATP8 (2846623): ATP synthase F0 subunit 8 [K02125]
  COX1 (2846624): cytochrome c oxidase subunit I [K02256; EC 7.1.1.9]
  CYTB (2846625): cytochrome b [K00412]
  COX2 (2846628): cytochrome c oxidase subunit II [K02261]
  ATP6 (2846629): ATP synthase F0 subunit 6 [K02126]
  COX3 (2846633): cytochrome c oxidase subunit III [K02262]
  ATP5F1E (574260): ATP synthase subunit epsilon, mitochondrial [K02135]
  COXFA4 (641333): cytochrome c oxidase subunit NDUFA4 [K03948]
  COX11 (641445): COX11 homolog, cytochrome c oxidase assembly protein [K02258]
  UQCRC1 (677864): cytochrome b-c1 complex subunit 1, mitochondrial [K00414]
  ATP6V0A1 (677865): V-type proton ATPase 116 kDa subunit a isoform X4 [K02154]
  COX7A1 (692060): cytochrome c oxidase subunit 7AH [K02270]
  COX5A (692061): cytochrome c oxidase subunit 5A, mitochondrial precursor [K02264]
  COX6B1 (692062): cytochrome c oxidase subunit 6B1 [K02267]
  ATP6V1H (693323): V-type proton ATPase subunit H isoform X1 [K02144]
  NDUFB2 (693431): NADH dehydrogenase [ubiquinone] 1 beta subcomplex subunit 2, mitochondrial isoform X1 [K03958]
  NDUFB10 (693482): NADH dehydrogenase [ubiquinone] 1 beta subcomplex subunit 10 [K03966]
  693506: NADH dehydrogenase (ubiquinone) Fe-S protein 5 [K03938]
  COX4I1 (693811): cytochrome c oxidase subunit 4 isoform 1, mitochondrial [K02263]
  ATP6V0D2 (693838): V-type proton ATPase subunit d 2 [K02146]
  ATP6V1C1 (693840): V-type proton ATPase subunit C 1 [K02148]
  LHPP (694105): phospholysine phosphohistidine inorganic pyrophosphate phosphatase isoform X1 [K11725; EC 3.6.1.1, 3.1.3.-]
  694260: F-type H+-transporting ATPase subunit c [K02128]
  PPA2 (694267): inorganic pyrophosphatase 2, mitochondrial isoform X2 [K01507; EC 3.6.1.1]
  694520: NADH dehydrogenase (ubiquinone) 1 alpha subcomplex subunit 5 [K03949]
  NDUFA1 (694635): NADH dehydrogenase [ubiquinone] 1 alpha subcomplex subunit 1 [K03945]
  694795: NADH dehydrogenase (ubiquinone) 1 beta subcomplex subunit 3 [K03959]
  695066: NADH dehydrogenase (ubiquinone) 1 alpha subcomplex subunit 5 [K03949]
  696144: F-type H+-transporting ATPase subunit c [K02128]
  696890: F-type H+-transporting ATPase subunit f [K02130]
  COX6A1 (696956): cytochrome c oxidase subunit 6a [K02266]
  NDUFC1 (697242): NADH dehydrogenase [ubiquinone] 1 subunit C1, mitochondrial [K03967]
  697409: cytochrome c oxidase subunit 5a [K02264]
  NDUFA10 (697681): NADH dehydrogenase [ubiquinone] 1 alpha subcomplex subunit 10, mitochondrial isoform X2 [K03954]
  NDUFA2 (697736): NADH dehydrogenase [ubiquinone] 1 alpha subcomplex subunit 2 [K03946]
  NDUFB1 (697745): LOW QUALITY PROTEIN: NADH dehydrogenase [ubiquinone] 1 beta subcomplex subunit 1 [K03957]
  NDUFA11 (697843): NADH dehydrogenase [ubiquinone] 1 alpha subcomplex subunit 11 [K03956]
  ATP5MC1 (697950): ATP synthase F(0) complex subunit C1, mitochondrial [K02128]
  UQCRC2 (697967): cytochrome b-c1 complex subunit 2, mitochondrial [K00415]
  ATP5ME (698144): ATP synthase subunit e, mitochondrial [K02129]
  ATP4B (698222): potassium-transporting ATPase subunit beta [K01543; EC 7.2.2.19]
  698225: cytochrome c [K08738]
  ATP6V0D1 (698345): V-type proton ATPase subunit d 1 isoform X1 [K02146]
  ATP5PO (698480): ATP synthase subunit O, mitochondrial [K02137]
  NDUFA8 (698706): NADH dehydrogenase [ubiquinone] 1 alpha subcomplex subunit 8 [K03952]
  699117: F-type H+-transporting ATPase subunit d [K02138]
  ATP5MG (699950): ATP synthase subunit g, mitochondrial [K02140]
  699951: cytochrome c [K08738]
  UQCRFS1 (700087): cytochrome b-c1 complex subunit Rieske, mitochondrial [K00411; EC 7.1.1.8]
  ATP5PD (700338): ATP synthase subunit d, mitochondrial [K02138]
  CYC1 (700518): cytochrome c1, heme protein, mitochondrial [K00413]
  NDUFAB1 (700718): acyl carrier protein, mitochondrial [K03955]
  700815: F-type H+-transporting ATPase subunit c [K02128]
  NDUFB3 (700944): LOW QUALITY PROTEIN: NADH dehydrogenase [ubiquinone] 1 beta subcomplex subunit 3 [K03959]
  UQCRB (701223): ubiquinol-cytochrome c reductase subunit 7 [K00417]
  701246: cytochrome c [K08738]
  ATP5F1A (701389): ATP synthase subunit alpha, mitochondrial [K02132]
  701661: cytochrome c oxidase subunit 5b [K02265]
  ATP6V1F (702112): V-type proton ATPase subunit F [K02151]
  ATP6V0B (702243): V-type proton ATPase 21 kDa proteolipid subunit [K03661]
  702488: cytochrome c [K08738]
  ATP5MC3 (702893): ATP synthase F(0) complex subunit C3, mitochondrial [K02128]
  ATP6V0E1 (703342): V-type proton ATPase subunit e 1 [K02153]
  ATP6V1B1 (703646): V-type proton ATPase subunit B, kidney isoform isoform X1 [K02147]
  ATP6V1G1 (703655): V-type proton ATPase subunit G 1 [K02152]
  703685: cytochrome c oxidase subunit 6c [K02268]
  ATP5MC2 (703751): ATP synthase F(0) complex subunit C2, mitochondrial isoform X1 [K02128]
  ATP5PB (704072): ATP synthase F(0) complex subunit B1, mitochondrial [K02127]
  NDUFS4 (704137): NADH dehydrogenase [ubiquinone] iron-sulfur protein 4, mitochondrial isoform X2 [K03937]
  NDUFB6 (704867): NADH dehydrogenase [ubiquinone] 1 beta subcomplex subunit 6 [K03962]
  705004: NADH dehydrogenase (ubiquinone) 1 alpha subcomplex subunit 3 [K03947]
  705178: cytochrome b-c1 complex subunit Rieske, mitochondrial [K00411; EC 7.1.1.8]
  705449: cytochrome c [K08738]
  ATP6V1B2 (705605): LOW QUALITY PROTEIN: V-type proton ATPase subunit B, brain isoform [K02147]
  ATP5F1D (705944): ATP synthase subunit delta, mitochondrial [K02134]
  NDUFB11 (705984): NADH dehydrogenase [ubiquinone] 1 beta subcomplex subunit 11, mitochondrial [K11351]
  COX7B (706099): cytochrome c oxidase subunit 7B, mitochondrial [K02271]
  ATP6V1C2 (706673): V-type proton ATPase subunit C 2 isoform X3 [K02148]
  706691: F-type H+-transporting ATPase subunit c [K02128]
  707114: F-type H+-transporting ATPase subunit f [K02130]
  COX5B (707227): cytochrome c oxidase subunit 5b [K02265]
  707476: F-type H+-transporting ATPase subunit c [K02128]
  UQCRH (707968): cytochrome b-c1 complex subunit 6, mitochondrial [K00416]
  UQCR11 (708396): ubiquinol-cytochrome c reductase, 6.4kDa subunit [K00420]
  ATP5PF (708411): ATP synthase-coupling factor 6, mitochondrial [K02131]
  NDUFB5 (708821): NADH dehydrogenase [ubiquinone] 1 beta subcomplex subunit 5, mitochondrial [K03961]
  UQCRQ (708950): ubiquinol-cytochrome c reductase, complex III subunit VII, 9.5kDa [K00418]
  COX15 (708964): cytochrome c oxidase assembly protein COX15 homolog isoform X1 [K02259; EC 1.17.99.9]
  NDUFS6 (709426): NADH dehydrogenase [ubiquinone] iron-sulfur protein 6, mitochondrial [K03939]
  NDUFA6 (709640): NADH dehydrogenase [ubiquinone] 1 alpha subcomplex subunit 6 [K03950]
  ATP6V1E1 (709739): V-type proton ATPase subunit E 1 isoform X1 [K02150]
  ATP6V1A (709958): V-type proton ATPase catalytic subunit A [K02145; EC 7.1.2.2]
  ATP6V0A2 (710162): V-type proton ATPase 116 kDa subunit a [K02154]
  ATP6V1D (710240): V-type proton ATPase subunit D [K02149]
  710274: cytochrome c oxidase subunit 5b [K02265]
  ATP6V1G3 (710372): V-type proton ATPase subunit G 3 [K02152]
  NDUFB8 (710521): NADH dehydrogenase [ubiquinone] 1 beta subcomplex subunit 8, mitochondrial [K03964]
  TCIRG1 (710650): V-type proton ATPase 116 kDa subunit a isoform X1 [K02154]
  NDUFA7 (711212): NADH dehydrogenase [ubiquinone] 1 alpha subcomplex subunit 7 isoform X1 [K03951]
  711309: cytochrome c [K08738]
  NDUFB9 (711387): NADH dehydrogenase [ubiquinone] 1 beta subcomplex subunit 9 [K03965]
  711417: F-type H+-transporting ATPase subunit c [K02128]
  NDUFA12 (711970): NADH dehydrogenase [ubiquinone] 1 alpha subcomplex subunit 12 [K11352]
  712148: cytochrome c [K08738]
  712644: V-type H+-transporting ATPase subunit e [K02153]
  COX7A2L (712764): cytochrome c oxidase subunit 7A-related protein, mitochondrial [K02270]
  COX17 (712917): COX17 cytochrome c oxidase assembly homolog [K02260]
  COX4I2 (713095): cytochrome c oxidase subunit 4 isoform 2, mitochondrial [K02263]
  ATP5F1B (713284): ATP synthase subunit beta, mitochondrial [K02133; EC 7.1.2.2]
  NDUFB4 (713428): NADH dehydrogenase [ubiquinone] 1 beta subcomplex subunit 4 [K03960]
  ATP5F1C (713768): ATP synthase subunit gamma, mitochondrial isoform X1 [K02136]
  COX6A2 (713995): cytochrome c oxidase subunit 6A2, mitochondrial [K02266]
  COXFA4L2 (714483): NADH dehydrogenase [ubiquinone] 1 alpha subcomplex subunit 4-like 2 [K03948]
  ATP6V1E2 (714746): V-type proton ATPase subunit E 2 [K02150]
  ATP6V1G2 (715331): V-type proton ATPase subunit G 2 [K02152]
  ATP6V0A4 (715492): V-type proton ATPase 116 kDa subunit a [K02154]
  716056: cytochrome c [K08738]
  NDUFA13 (716666): NADH dehydrogenase [ubiquinone] 1 alpha subcomplex subunit 13 [K11353]
  PPA1 (716720): inorganic pyrophosphatase [K01507; EC 3.6.1.1]
  NDUFB7 (717849): NADH dehydrogenase [ubiquinone] 1 beta subcomplex subunit 7 [K03963]
  COX7A2 (717879): cytochrome c oxidase subunit 7a [K02270]
  COX8A (718007): cytochrome c oxidase subunit 8A, mitochondrial [K02273]
  COX10 (718301): protoheme IX farnesyltransferase, mitochondrial [K02257; EC 2.5.1.141]
  NDUFS5 (718553): NADH dehydrogenase [ubiquinone] iron-sulfur protein 5 [K03938]
  UQCR10 (720636): ubiquinol-cytochrome c reductase subunit 9 [K00419]
  ATP12A (721488): potassium-transporting ATPase alpha chain 2 [K01544; EC 7.2.2.19]
  NDUFA9 (721906): NADH dehydrogenase [ubiquinone] 1 alpha subcomplex subunit 9, mitochondrial isoform X1 [K03953]
  NDUFV3 (722400): NADH dehydrogenase [ubiquinone] flavoprotein 3, mitochondrial isoform X1 [K03944]

[Compounds on the reference map, across all species]
H2O; ATP; NAD+; NADH; Oxygen; ADP; Orthophosphate; Diphosphate; Succinate; H+; Fumarate; Triphosphate

[Modules complete in this genome]
  NADH:ubiquinone oxidoreductase, mitochondria (M00142)
  NADH dehydrogenase (ubiquinone) Fe-S protein/flavoprotein complex, mitochondria (M00143)
  NADH dehydrogenase (ubiquinone) 1 alpha subcomplex (M00146)
  NADH dehydrogenase (ubiquinone) 1 beta subcomplex (M00147)
  Succinate dehydrogenase (ubiquinone) (M00148)
  Cytochrome bc1 complex respiratory unit (M00151)
  Cytochrome bc1 complex (M00152)
  Cytochrome c oxidase (M00154)
  F-type ATPase, eukaryotes (M00158)
  V-type ATPase, eukaryotes (M00160)

[References]
  Sazanov LA and Hinchliffe P. Structure of the hydrophilic domain of respiratory complex I from Thermus thermophilus. Science 311:1430-6 (2006) doi:10.1126/science.1123809
  Hinchliffe P et al. Identification of a novel subunit of respiratory complex I from Thermus thermophilus. Biochemistry 45:4413-20 (2006) doi:10.1021/bi0600998
